Organism: Myotis myotis. Proteins placed by automatic annotation (unreviewed entries).

Sub-pathway: (S)-lactate from pyruvate
Step 1 of 1: L-lactate dehydrogenase (EC 1.1.1.27). Genes: mMyoMyo1_007642 (A0A7J7VHQ8), mMyoMyo1_007639 (A0A7J7VHV0), mMyoMyo1_007640 (A0A7J7WVF8), mMyoMyo1_007641 (A0A7J7Z3T2)
  (S)-lactate + NAD(+) = pyruvate + NADH + H(+) [RHEA:23444]

Not placed at a step:
Other members. Genes: mMyoMyo1_007639 (A0A7J7VHP9)

Pathway: pyruvate fermentation to lactate (fermentation) in Myotis myotis.
